One subsystem of EMBL GEMs Andreprevotia lacus DSM 23236, a genome-scale metabolic model of Andreprevotia lacus DSM 23236: 5 reactions and 3 genes.
The model file names no subsystems; reactions are grouped by the subsystem or pathway that their identifiers have in BiGG, VMH, KEGG or MetaCyc, so a group may be only a fragment of its pathway.

1. 4 hydroxyphenylacetate 3 monooxygenase FADH2, EC 1.14.14.9
   FADH2 + O2 + 4-Hydroxyphenylacetate → FAD + H2O + 3-4-Dihydroxyphenylacetate  (cytosol)
   Genes: WP_084091721.1

2. 3 4 dihydroxyphenylacetate 2 3 dioxygenase, EC 1.13.11.15
   O2 + 3-4-Dihydroxyphenylacetate → H+ + 2-Hydroxy-5-carboxymethylmuconate-Semialdehyde  (cytosol)

3. 5 carboxymethyl 2 hydroxymuconate delta isomerase, EC 5.3.3.10
   5-Carboxymethyl-2-hydroxymuconate → 5-Carboxy-2-oxohept-3-enedioate  (cytosol)

4. 5 carboxy 2 oxohept 3 enedioate decarboxylation
   H+ + 5-Carboxy-2-oxohept-3-enedioate → CO2 + 2-Hydroxyhepta-2-4-dienedioate  (cytosol)
   Genes: WP_084088684.1

5. 4 hydroxyphenylacetate 3 monooxygenase nadh, EC 1.14.14.9
   H+ + NADH + O2 + 4-Hydroxyphenylacetate → H2O + NAD+ + 3-4-Dihydroxyphenylacetate  (cytosol)
   Genes: WP_084091717.1 or WP_084091721.1

Genes: WP_084091721.1, WP_084091717.1, WP_084088684.1

Subsystem: 4 hydroxyphenylacetate catabolism